Glyoxylate and dicarboxylate metabolism in Paeniclostridium sordellii W2922
Subsystem of AGORA2 Paeniclostridium sordellii W2922, a genome-scale metabolic model of Paeniclostridium sordellii W2922, version 2.01. It holds 7 reactions and 5 genes.
Reactions are grouped by the subsystem they have in other AGORA2 strains.

1. Glycolate oxidase (GLYCTO1), EC 1.1.3.15
   glycolate + O2 => glyoxylate + Hydrogen peroxide  (cytoplasm)
   Genes: unknown gene and Paeniclostridium_sordellii_W2922__.RAST.CDS.77

2. Glyoxylate Oxidase (GLXO1)
   glyoxylate + H2O + NAD+ => 2 H+ + NADH + oxalate(2-)  (cytoplasm)
   Genes: Paeniclostridium_sordellii_W2922__.RAST.CDS.992

3. Glycolate oxidase (GLYCTO2), EC 1.1.3.15
   glycolate + Ubiquinone-8 => glyoxylate + Ubiquinol-8  (cytoplasm)
   Genes: unknown gene and Paeniclostridium_sordellii_W2922__.RAST.CDS.77 and unknown gene

4. Glycolate oxidase (GLYCTO3), EC 1.1.3.15
   glycolate + Menaquinone 8 => glyoxylate + Menaquinol 8  (cytoplasm)
   Genes: unknown gene and Paeniclostridium_sordellii_W2922__.RAST.CDS.77 and unknown gene

5. Glycolate oxidase (GLYCTO4), EC 1.1.3.15
   2-Demethylmenaquinone 8 + glycolate => 2-Demethylmenaquinol 8 + glyoxylate  (cytoplasm)
   Genes: Paeniclostridium_sordellii_W2922__.RAST.CDS.77 and unknown genes

6. lacaldehyde reductase (S-propane-1,2-diol forming) (LCARS), EC 1.1.1.77
   H+ + (S)-lactaldehyde + NADH <=> (S)-propane-1,2-diol + NAD+  (cytoplasm)
   Genes: Paeniclostridium_sordellii_W2922__.RAST.CDS.115

7. L(+)-tartrate dehydratase (TARTD), EC 4.2.1.32
   L-tartrate => H2O + Oxaloacetate  (cytoplasm)
   Genes: Paeniclostridium_sordellii_W2922__.RAST.CDS.1475 or Paeniclostridium_sordellii_W2922__.RAST.CDS.1476